# Butanoate metabolism - Borrelia parkeri
KEGG pathway bpak00650
Organism: Borrelia parkeri (Prokaryotes > Bacteria > Spirochaetota > Borrelia)
The steps and any description are KEGG's general ones. This genome's genes are matched to them by orthology.
Class: Metabolism > Carbohydrate metabolism

[Reactions]
* Acetyl-CoA <=> Acetoacetyl-CoA. 2 Acetyl-CoA <=> CoA + Acetoacetyl-CoA (R00238, EC 2.3.1.9). Catalysed by acetyl-CoA C-acetyltransferase: X966_00535.
* Acetoacetyl-CoA + Acetyl-CoA => (S)-3-Hydroxy-3-methylglutaryl-CoA. (S)-3-Hydroxy-3-methylglutaryl-CoA + CoA <=> Acetyl-CoA + H2O + Acetoacetyl-CoA (R01978, EC 2.3.3.10). Catalysed by hydroxymethylglutaryl-CoA synthase: X966_03470.
